Pathway: Carbapenem biosynthesis - Bartonella schoenbuchensis
KEGG pathway bsch00332
Organism: Bartonella schoenbuchensis (Prokaryotes > Bacteria > Alphaproteobacteria > Bartonella)
Derived from the reference map by orthology, which does not show that the pathway is active here.
Only part of this genome's gene assignments is listed here.
Class: Metabolism > Biosynthesis of other secondary metabolites

Carbapenems are broad-spectrum beta-lactam antibiotics, which are often considered as the antibiotics of last resort. A naturally occurring carbapenem, thienamycin, was first discovered in Streptomyces cattleya. This diagram shows how a simple carbapenem, carbapenem-3-carboxylate, is synthesized from malonyl-CoA and pyrroline-5-carboxylate. For structurally complex carbapenems, such as thienamycin, olivanic acid, epi-thienamycin and carbapenems of the OA-6129 group, uncertainty remains about the mechanism and timing for the inversion of the C-5 carbapenam bridgehead, the desaturation of the C-2/C-3 bond and the attachment of the C-2 and C-6 side chains.

Reactions
  L-Glutamate => L-Glutamyl 5-phosphate. ATP + L-Glutamate <=> ADP + L-Glutamyl 5-phosphate (R00239, EC 2.7.2.11). Catalysed by glutamate 5-kinase: proB (AAJP84_04005).
